GPATCH11
Organism: Homo sapiens
Evidence: text mining, prediction, high-throughput screens or automatic expansion of pathway diagrams; not curated as such by hand
Identifier: Q8N954
Protein name: G patch domain-containing protein 11

Text-mined or predicted regulation:
1. E2F4 (Transcription factor E2F4) regulates transcription of GPATCH11 [HTRIdb, PAZAR, DoRothEA confidence D; PMID 17531812]
2. HIF1A (Hypoxia-inducible factor 1-alpha) regulates transcription of GPATCH11 [HTRIdb, PAZAR, DoRothEA confidence D; PMID 19828020]
3. Transcription factors without a cited paper, each regulates transcription of GPATCH11: CEBPA, E2F1, ESR1, ETS1, FOXA1, HNF4A [PAZAR, DoRothEA confidence D]; CEBPB, NRF1 [ENCODE-proximal]; MEF2C [ReMap, DoRothEA confidence D]